Amino acid metabolism > aspartate group amino acid biosynthesis > aspartate-derived amino acids > aspartate kinase
Zea mays, MapMan bin assignment (MapMan store resource 537)

Identifier: 4.2.2.1
Parent bin: Amino acid metabolism > aspartate group amino acid biosynthesis > aspartate-derived amino acids

Genes assigned to this bin (4):
- LOC100136881 (monofunctional aspartate kinase 2)
- LOC100279553 (uncharacterized LOC100279553)
- LOC103644325 (aspartokinase 1, chloroplastic-like)
- LOC109940202 (pentatricopeptide repeat-containing protein At3g61520, mitochondrial)
